Pathway: Folate biosynthesis - Picrophilus oshimae
KEGG pathway pto00790
Organism: Picrophilus oshimae (Prokaryotes > Archaea > Thermoplasmatota > Picrophilus)
Genes are placed on KEGG's reference pathway by orthology. The organism may not use every step.
Class: Metabolism > Metabolism of cofactors and vitamins

## Molybdenum cofactor biosynthesis, GTP => molybdenum cofactor (module M00880, complete in this genome)
Step 1: GTP => (8S)-3',8-Cyclo-7,8-dihydroguanosine 5'-triphosphate. GTP + S-Adenosyl-L-methionine + Reduced acceptor <=> (8S)-3',8-Cyclo-7,8-dihydroguanosine 5'-triphosphate + 5'-Deoxyadenosine + L-Methionine + Acceptor (R09394, EC 4.1.99.22). Catalysed by GTP 3',8-cyclase: PTO1057.
Step 2: (8S)-3',8-Cyclo-7,8-dihydroguanosine 5'-triphosphate => Precursor Z. (8S)-3',8-Cyclo-7,8-dihydroguanosine 5'-triphosphate + H2O <=> Precursor Z + Diphosphate (R11372, EC 4.6.1.17). Catalysed by cyclic pyranopterin monophosphate synthase: PTO1061.
Step 3: Precursor Z => Molybdopterin. Precursor Z + 2 Thiocarboxy-[sulfur-carrier protein] <=> Molybdopterin + 2 Sulfur-carrier protein (R09395, EC 2.8.1.12). Catalysed by molybdopterin synthase catalytic subunit: PTO1059.
Step 4: Molybdopterin => Adenylated molybdopterin. ATP + Molybdopterin <=> Diphosphate + Adenylated molybdopterin (R09726, EC 2.7.7.75). Catalysed by molybdopterin adenylyltransferase: PTO1060.
Step 5: Adenylated molybdopterin => Molybdoenzyme molybdenum cofactor. Adenylated molybdopterin + Molybdate <=> Molybdoenzyme molybdenum cofactor + AMP + H2O (R09735, EC 2.10.1.1). Catalysed by molybdopterin molybdotransferase: PTO1291, PTO1292.

## Further reactions
  7,8-Dihydroneopterin => 6-(Hydroxymethyl)-7,8-dihydropterin. 7,8-Dihydroneopterin <=> Glycolaldehyde + 6-(Hydroxymethyl)-7,8-dihydropterin (R03504, EC 4.1.2.25). Catalysed by dihydroneopterin aldolase: PTO0218.
  6-(Hydroxymethyl)-7,8-dihydropterin => 6-Hydroxymethyl-7,8-dihydropterin diphosphate. ATP + 6-(Hydroxymethyl)-7,8-dihydropterin <=> AMP + 6-Hydroxymethyl-7,8-dihydropterin diphosphate (R03503, EC 2.7.6.3). Catalysed by 2-amino-4-hydroxy-6-hydroxymethyldihydropteridine diphosphokinase: PTO0435.
  6-(Hydroxymethyl)-7,8-dihydropterin => Dihydropteroate. 6-(Hydroxymethyl)-7,8-dihydropterin + 4-Aminobenzoate <=> Dihydropteroate + H2O (R03066, EC 2.5.1.15). Catalysed by dihydropteroate synthase: PTO0551.
  6-Hydroxymethyl-7,8-dihydropterin diphosphate => Dihydropteroate. 6-Hydroxymethyl-7,8-dihydropterin diphosphate + 4-Aminobenzoate <=> Diphosphate + Dihydropteroate (R03067, EC 2.5.1.15). Catalysed by dihydropteroate synthase: PTO0551.
  Dihydropteroate => Dihydrofolate. ATP + Dihydropteroate + L-Glutamate <=> ADP + Orthophosphate + Dihydrofolate (R02237, EC 6.3.2.12, 6.3.2.17). Catalysed by dihydrofolate synthase / folylpolyglutamate synthase: PTO1256.
  GTP => 2,5-Diamino-6-(5-phospho-D-ribosylamino)pyrimidin-4(3H)-one. GTP + 4 H2O <=> Formate + 2,5-Diamino-6-(5-phospho-D-ribosylamino)pyrimidin-4(3H)-one + 2 Orthophosphate (R00425, EC 3.5.4.25). Catalysed by GTP cyclohydrolase II: PTO0570.
  7,8-Dihydroneopterin 3'-triphosphate => 6-Carboxy-5,6,7,8-tetrahydropterin. 7,8-Dihydroneopterin 3'-triphosphate + H2O <=> 6-Carboxy-5,6,7,8-tetrahydropterin + Acetaldehyde + Triphosphate (R09959, EC 4.1.2.50). Catalysed by 6-pyruvoyltetrahydropterin/6-carboxytetrahydropterin synthase: PTO1064.
  6-Carboxy-5,6,7,8-tetrahydropterin => 7-Carboxy-7-carbaguanine. 6-Carboxy-5,6,7,8-tetrahydropterin <=> 7-Carboxy-7-carbaguanine + Ammonia (R10002, EC 4.3.99.3). Catalysed by 7-carboxy-7-deazaguanine synthase: PTO1063.
  7-Carboxy-7-carbaguanine => 7-Cyano-7-carbaguanine. 2 ATP + Ammonia + 7-Carboxy-7-carbaguanine <=> 2 AMP + 2 Diphosphate + 7-Cyano-7-carbaguanine (R09978, EC 6.3.4.20). Catalysed by 7-cyano-7-deazaguanine synthase: PTO1308.
  7,8-Dihydroneopterin 3'-triphosphate => 6-Pyruvoyltetrahydropterin. 7,8-Dihydroneopterin 3'-triphosphate <=> 6-Pyruvoyltetrahydropterin + Triphosphate (R04286, EC 4.2.3.12). Catalysed by 6-pyruvoyltetrahydropterin/6-carboxytetrahydropterin synthase: PTO1064.
  GTP => 7,8-Dihydroneopterin 2',3'-cyclic phosphate. GTP + H2O <=> 7,8-Dihydroneopterin 2',3'-cyclic phosphate + Formate + Diphosphate (R10348, EC 3.5.4.39). Catalysed by GTP cyclohydrolase IV: PTO1009.
  Tetrahydrofolate <=> THF-L-glutamate. ATP + Tetrahydrofolate + L-Glutamate <=> ADP + Orthophosphate + THF-L-glutamate (R00942, EC 6.3.2.17). Catalysed by dihydrofolate synthase / folylpolyglutamate synthase: PTO1256.
  Molybdoenzyme molybdenum cofactor => Cytidylyl molybdenum cofactor. Molybdoenzyme molybdenum cofactor + CTP <=> Cytidylyl molybdenum cofactor + Diphosphate (R11582, EC 2.7.7.76). Catalysed by molybdenum cofactor cytidylyltransferase: PTO1477.
  THF-polyglutamate <=> THF-polyglutamate. ATP + THF-polyglutamate(n) + L-Glutamate <=> ADP + Orthophosphate + THF-polyglutamate(n+1) (R04241, EC 6.3.2.17). Catalysed by dihydrofolate synthase / folylpolyglutamate synthase: PTO1256.

## Compounds on the reference map, across all species
GTP; Tetrahydrofolate; 5-Phospho-alpha-D-ribose 1-diphosphate; 4-Hydroxybenzoate; Chorismate; Glycolaldehyde; Dihydrobiopterin; Tetrahydrobiopterin; Dihydrofolate; Folate; 4-Aminobenzoate; Sepiapterin; Dihydropteroate; 5,6,7,8-Tetrahydromethanopterin; 6-(Hydroxymethyl)-7,8-dihydropterin; 2,5-Diamino-6-(5-phospho-D-ribosylamino)pyrimidin-4(3H)-one; Pyrimidodiazepine; 7,8-Dihydrobiopterin; THF-polyglutamate; 6-Pyruvoyltetrahydropterin; 6-Lactoyl-5,6,7,8-tetrahydropterin; 6-Hydroxymethyl-7,8-dihydropterin diphosphate; 7,8-Dihydroneopterin; 7,8-Dihydroneopterin 3'-triphosphate; Formamidopyrimidine nucleoside triphosphate; 2,5-Diaminopyrimidine nucleoside triphosphate; Molybdopterin; Dihydroneopterin phosphate; Neopterin; 7,8-Dihydromethanopterin; 2,5-Diamino-6-(5'-triphosphoryl-3',4'-trihydroxy-2'-oxopentyl)-amino-4-oxopyrimidine; Biopterin; THF-L-glutamate; 4-Amino-4-deoxychorismate; 4a-Hydroxytetrahydrobiopterin; 7-Cyano-7-carbaguanine; 7-Aminomethyl-7-carbaguanine; Molybdoenzyme molybdenum cofactor; Precursor Z; Tetrahydrosarcinapterin; Adenylated molybdopterin; Guanylyl molybdenum cofactor; 6-Carboxy-5,6,7,8-tetrahydropterin; 7-Carboxy-7-carbaguanine; L-threo-Tetrahydrobiopterin; 4-(beta-D-Ribofuranosyl)aniline 5'-phosphate; N-[(7,8-Dihydropterin-6-yl)methyl]-4-(beta-D-ribofuranosyl)aniline 5'-phosphate; 7,8-Dihydroneopterin 2'-phosphate; 7,8-Dihydroneopterin 2',3'-cyclic phosphate; 5,6,7,8-Tetrahydromonapterin; 7,8-Dihydromonapterin; 7,8-Dihydroxanthopterin; 7,8-Dihydromonapterin 3'-triphosphate; 4-(beta-D-Ribofuranosyl)phenol 5'-phosphate; (8S)-3',8-Cyclo-7,8-dihydroguanosine 5'-triphosphate; Cytidylyl molybdenum cofactor; Thio-molybdenum cofactor; 6-(1'-Hydroxy-2'-oxopropyl)-tetrahydropterin

## Modules complete in this genome
  Molybdenum cofactor biosynthesis, GTP => molybdenum cofactor (M00880)

## Related pathways
  Purine metabolism; Benzoate degradation; Phenylalanine, tyrosine and tryptophan biosynthesis; One carbon pool by folate; Methane metabolism
